# A6JNU9
Organism: Rattus norvegicus (translated from human by orthology)
Evidence: text mining, prediction, high-throughput screens or automatic expansion of pathway diagrams; not curated as such by hand
Identifier: A6JNU9

Text-mined or predicted regulation:
1. Transcription factors without a cited paper, each regulates transcription of A6JNU9: Atf4 [HOCOMOCO, ReMap, DoRothEA confidence C]